L-homocysteine biosynthesis in Rhodobacter ferrooxidans

Class: Amino-acid biosynthesis. Proteins placed by automatic annotation (unreviewed entries).

Sub-pathway: L-homocysteine from S-adenosyl-L-homocysteine
Step 1 of 1: adenosylhomocysteinase (EC 3.13.2.1). Genes: ahcY (Rsw2DRAFT_1754, C8S126)
  S-adenosyl-L-homocysteine + H2O = L-homocysteine + adenosine [RHEA:21708]
